Organism: Triticum turgidum
Source: MapMan bin assignment (PLAZA 5.0)

Genes assigned to this bin (4):
TRITD3Av1G243180, TRITD3Bv1G234590, TRITD6Av1G197280, TRITD6Bv1G191310

MapMan bin: Protein translocation > nucleus > nucleocytoplasmic transport > nuclear pore complex (NPC) > inner ring > scaffold nucleoporin (CPR5)
Identifier: 23.5.1.1.2.4
Parent bin: Protein translocation > nucleus > nucleocytoplasmic transport > nuclear pore complex (NPC) > inner ring
